One subsystem of 480035.4 (emmamglass/ProbioticsAndWomensHealth), a genome-scale metabolic model of Nocardia wallacei: 6 reactions and 5 genes.
The model file names no subsystems; reactions are grouped by the subsystem or pathway that their identifiers have in BiGG, VMH, KEGG or MetaCyc, so a group may be only a fragment of its pathway.
Identifiers like psuu:Psuf_000870 are KEGG genes, often of other species, which seem to stand in for this genome's matching genes.

reaction | equation | compartment | EC | gene rule | PMID
3alpha,7alpha-dihydroxy-5beta-cholestanoyl-CoA 25-epimerase | (25R)-3alpha,7alpha-Dihydroxy-5beta-cholestanoyl-CoA <-> (25S)-3alpha,7alpha-Dihydroxy-5beta-cholestanoyl-CoA | cytosol | 5.1.99.4 | psuu:Psuf_000870 or nfr:ERS450000_04505 or nbr:O3I_017290 | -
3alpha,7alpha,12alpha-trihydroxy-5beta-cholestan-26-oyl-CoA25-epimerase | (25R)-3alpha,7alpha,12alpha-Trihydroxy-5beta-cholestan-26-oyl-CoA <-> (25S)-3alpha,7alpha,12alpha-Trihydroxy-5beta-cholestan-26-oyl-CoA | cytosol | 5.1.99.4 | psuu:Psuf_000870 or nfr:ERS450000_04505 or nbr:O3I_017290 | -
3Alpha,7Alpha,24-Trihydroxy-5Beta-Cholestanoyl-Coa Hydro-Lyase [3Alpha,7Alpha-Dihydroxy-5Beta-Cholest-24-Enoyl-Coa-Forming] | H2O + 3alpha,7alpha-Dihydroxy-5beta-cholest-24-enoyl-CoA <-> 3alpha,7alpha,24-Trihydroxy-5beta-cholestanoyl-CoA | cytosol | 4.2.1.107 | pcay:FRD00_09620 | -
(24R,25R)-3alpha,7alpha,12alpha,24-tetrahydroxy-5beta-cholestanoyl-CoA hydro-lyase | (24R,25R)-3alpha,7alpha,12alpha,24-Tetrahydroxy-5beta-cholestan-26- oyl-CoA <-> H2O + 3alpha,7alpha,12alpha-Trihydroxy-5beta-cholest-24-enoyl-CoA | cytosol | 4.2.1.107 | pcay:FRD00_09620 | -
3alpha,7alpha,12alpha,24-tetrahydroxy-5beta-cholestanoyl-CoA:NAD+ oxidoreductase | NAD + (24R,25R)-3alpha,7alpha,12alpha,24-Tetrahydroxy-5beta-cholestan-26- oyl-CoA <-> NADH + H+ + 3alpha,7alpha,12alpha-Trihydroxy-5beta-24-oxocholestanoyl-CoA | cytosol | 1.1.1.35 | pcay:FRD00_09620 | -
Sterol Carrier Protein-Chi | 3alpha,7alpha,12alpha-Trihydroxy-5beta-24-oxocholestanoyl-CoA + CoA <-> Choloyl-CoA + Propionyl-CoA | cytosol | 2.3.1.176 | nod:FOH10_16875 | -

Subsystem: Primary bile acid biosynthesis